Path2Models BMID000000141944: Aflatoxin biosynthesis
Organism: Magnaporthe oryzae (strain 70-15 / ATCC MYA-4617 / FGSC 8958)
1 reaction and 1 gene.
The model assigns no subsystems; reactions are grouped by the KEGG pathway of their KEGG reaction, so a group may be only a fragment of its pathway. Arrows are two-way because the pipeline did not curate directions.

1. Acetyl-CoA:carbon-dioxide ligase (ADP-forming) (MNXR358_i), EC 6.4.1.2
   H(+) + malonyl-CoA(5-) + ADP + phosphate <=> acetyl-CoA(4-) + ATP + bicarbonate  (intracellular)
   Genes: MGG_07613